Organism: Flavobacterium terrae. Proteins placed by automatic annotation (unreviewed entries).

Sub-pathway: N(2)-acetyl-L-ornithine from L-glutamate
Step 2 of 4: acetylglutamate kinase (EC 2.7.2.8). Genes: argB (SAMN05444363_0390, A0A1M6ATF5)
  N-acetyl-L-glutamate + ATP = N-acetyl-L-glutamyl 5-phosphate + ADP [RHEA:14629]
Step 3 of 4: N-acetyl-gamma-glutamyl-phosphate reductase (EC 1.2.1.38). Genes: argC (SAMN05444363_0393, A0A1M6ATG9)
  N-acetyl-L-glutamate 5-semialdehyde + phosphate + NADP(+) = N-acetyl-L-glutamyl 5-phosphate + NADPH + H(+) [RHEA:21588]

Sub-pathway: carbamoyl phosphate from bicarbonate
Step 1 of 1: carbamoyl-phosphate synthase (glutamine-hydrolyzing) (EC 6.3.5.5). Genes: carA (SAMN05444363_2357, A0A1M6FUS5)
  hydrogencarbonate + L-glutamine + 2 ATP + H2O = carbamoyl phosphate + L-glutamate + 2 ADP + phosphate + 2 H(+) [RHEA:18633]
  L-glutamine + H2O = L-glutamate + NH4(+) [RHEA:15889]

Sub-pathway: L-arginine from L-ornithine and carbamoyl phosphate
Step 3 of 3: argininosuccinate lyase (EC 4.3.2.1). Genes: SAMN05444363_0388 (A0A1M6AT17)
  2-(N(omega)-L-arginino)succinate = fumarate + L-arginine [RHEA:24020]

Not placed at a step:
Member: N-succinylornithine carbamoyltransferase (EC 2.1.3.11). Genes: argF' (SAMN05444363_0391, A0A1M6ATA6)
  N(2)-succinyl-L-ornithine + carbamoyl phosphate = N(2)-succinyl-L-citrulline + phosphate + H(+) [RHEA:25884]
Other members. Genes: SAMN05444363_0394 (A0A1M6ATH6)

Pathway: L-arginine biosynthesis (amino-acid biosynthesis) in Flavobacterium terrae.
